A KEGG organism pathway
Organism: Endozoicomonas montiporae (Prokaryotes > Bacteria > other Gammaproteobacteria > Endozoicomonas)
Projected from a reference pathway through KEGG orthologs, so not all of it need apply to this organism.

[Reaction sequence 1]
Step 1: L-Serine <=> O-Acetyl-L-serine. L-Serine + Acetyl-CoA <=> O-Acetyl-L-serine + CoA (R00586, EC 2.3.1.30). Catalysed by serine O-acetyltransferase: cysE (EZMO1_1882).
Step 2: O-Acetyl-L-serine + Hydrogen sulfide => L-Cysteine. O-Acetyl-L-serine + Hydrogen sulfide <=> L-Cysteine + Acetate (R00897, EC 2.5.1.47). Catalysed by cysteine synthase: cysK1 (EZMO1_1101), cysK2 (EZMO1_2366).

[Reaction sequence 2 (genes listed for only part of it)]
Step 1: L-Aspartate => 4-Phospho-L-aspartate. ATP + L-Aspartate <=> ADP + 4-Phospho-L-aspartate (R00480, EC 2.7.2.4). Catalysed by aspartate kinase: lysC (EZMO1_1974).
Step 2: 4-Phospho-L-aspartate => L-Aspartate 4-semialdehyde. L-Aspartate 4-semialdehyde + Orthophosphate + NADP+ <=> 4-Phospho-L-aspartate + NADPH + H+ (R02291, EC 1.2.1.11). Catalysed by aspartate-semialdehyde dehydrogenase: asd1 (EZMO1_2805), asd2 (EZMO1_2813).
Step 3: L-Aspartate 4-semialdehyde <=> L-Homoserine. L-Homoserine + NAD+ <=> L-Aspartate 4-semialdehyde + NADH + H+ (R01773, EC 1.1.1.3). Catalysed by homoserine dehydrogenase: dhoM (EZMO1_1942). Alternatively: L-Homoserine + NADP+ <=> L-Aspartate 4-semialdehyde + NADPH + H+ (R01775, EC 1.1.1.3). Catalysed by homoserine dehydrogenase: dhoM.
Step 4: L-Homoserine <=> O-Succinyl-L-homoserine. Succinyl-CoA + L-Homoserine <=> CoA + O-Succinyl-L-homoserine (R01777, EC 2.3.1.46). Catalysed by homoserine O-acetyltransferase/O-succinyltransferase: metX (EZMO1_0412).
Step 5: O-Succinyl-L-homoserine => L-Cystathionine. Reaction R03260. No gene is listed for this step.
Step 6: From the product of step 3: L-Homoserine => O-Phospho-L-homoserine. Reaction R01771. No gene is listed for this step.
Step 7: O-Phospho-L-homoserine => L-Cystathionine. Reaction R13363. No gene is listed for this step.
Step 8: L-Cystathionine => L-Homocysteine. L-Cystathionine + H2O <=> L-Homocysteine + Ammonia + Pyruvate (R01286, EC 4.4.1.13). Catalysed by cysteine-S-conjugate beta-lyase: patB (EZMO1_1341).
Step 9: L-Homocysteine => L-Methionine. 5-Methyltetrahydrofolate + L-Homocysteine <=> Tetrahydrofolate + L-Methionine (R00946, EC 2.1.1.13). Catalysed by 5-methyltetrahydrofolate--homocysteine methyltransferase: metH (EZMO1_2697). Alternatively: 5-Methyltetrahydropteroyltri-L-glutamate + L-Homocysteine <=> Tetrahydropteroyltri-L-glutamate + L-Methionine (R04405, EC 2.1.1.14). Catalysed by 5-methyltetrahydropteroyltriglutamate--homocysteine methyltransferase: metE (EZMO1_4048).

[Reaction sequence 3 (genes listed for only part of it)]
Step 1: L-Methionine => S-Adenosyl-L-methionine. Orthophosphate + Diphosphate + S-Adenosyl-L-methionine <=> ATP + L-Methionine + H2O (R00177, EC 2.5.1.6). Catalysed by S-adenosylmethionine synthetase: metK (EZMO1_0380).
Step 2: S-Adenosyl-L-methionine => S-Adenosyl-L-homocysteine. Reaction R04858. No gene is listed for this step.
Step 3: S-Adenosyl-L-homocysteine => L-Homocysteine. S-Adenosyl-L-homocysteine + H2O <=> Adenosine + L-Homocysteine (R00192, EC 3.13.2.1). Catalysed by adenosylhomocysteinase: sahH1 (EZMO1_0383), sahH2 (EZMO1_4085).
Step 4: L-Serine + L-Homocysteine => L-Cystathionine. Reaction R01290. No gene is listed for this step.

[Further reactions]
* S-Adenosyl-L-methionine => S-Adenosylmethioninamine. S-Adenosyl-L-methionine + H+ <=> S-Adenosylmethioninamine + CO2 (R00178, EC 4.1.1.50). Catalysed by S-adenosylmethionine decarboxylase: speD (EZMO1_0037).
* S-Adenosylmethioninamine => 5'-Methylthioadenosine. S-Adenosylmethioninamine + Putrescine <=> 5'-Methylthioadenosine + Spermidine (R01920, EC 2.5.1.16). Catalysed by spermidine synthase: speE (EZMO1_0039).
* 5'-Methylthioadenosine => 5-Methylthio-D-ribose. 5'-Methylthioadenosine + H2O <=> Adenine + 5-Methylthio-D-ribose (R01401, EC 3.2.2.9). Catalysed by adenosylhomocysteine nucleosidase: mtnN (EZMO1_0569).
* 5'-Methylthioadenosine => S-Methyl-5-thio-D-ribose 1-phosphate. 5'-Methylthioadenosine + Orthophosphate <=> Adenine + S-Methyl-5-thio-D-ribose 1-phosphate (R01402, EC 2.4.2.28). Catalysed by purine-nucleoside/S-methyl-5'-thioadenosine phosphorylase / adenosine deaminase: EZMO1_3151.
* S-Methyl-5-thio-D-ribose 1-phosphate <=> S-Methyl-5-thio-D-ribulose 1-phosphate (R04420, EC 5.3.1.23). Catalysed by methylthioribose-1-phosphate isomerase: mtnA (EZMO1_3221).
* S-Adenosyl-L-homocysteine => S-Ribosyl-L-homocysteine. S-Adenosyl-L-homocysteine + H2O <=> S-Ribosyl-L-homocysteine + Adenine (R00194, EC 3.2.2.9). Catalysed by adenosylhomocysteine nucleosidase: mtnN.
* Methanethiol => L-Methionine. O-Acetyl-L-homoserine + Methanethiol <=> L-Methionine + Acetate (R00651, EC 2.5.1.49). Catalysed by O-acetylhomoserine (thiol)-lyase: metC (EZMO1_3026).
* L-Homoserine => O-Acetyl-L-homoserine. Acetyl-CoA + L-Homoserine <=> CoA + O-Acetyl-L-homoserine (R01776, EC 2.3.1.31). Catalysed by homoserine O-acetyltransferase/O-succinyltransferase: metX.
* O-Acetyl-L-homoserine => L-Homocysteine. O-Acetyl-L-homoserine + Hydrogen sulfide <=> L-Homocysteine + Acetate (R01287, EC 2.5.1.49). Catalysed by O-acetylhomoserine (thiol)-lyase: metC.
* O-Acetyl-L-homoserine => L-Homocysteine. O-Acetyl-L-homoserine + Thiosulfate + Thioredoxin + H+ <=> L-Homocysteine + Sulfite + Thioredoxin disulfide + Acetate (R02026). Catalysed by O-acetylhomoserine (thiol)-lyase: metC.
* 2-Oxobutanoate <=> (S)-2-Aminobutanoate. (S)-2-Aminobutanoate + 2-Oxoglutarate <=> 2-Oxobutanoate + L-Glutamate (R10991, EC 2.6.1.42). Catalysed by branched-chain amino acid aminotransferase: ilvE (EZMO1_0470).
* (S)-2-Aminobutanoate => gamma-L-Glutamyl-L-2-aminobutyrate. ATP + L-Glutamate + (S)-2-Aminobutanoate <=> ADP + Orthophosphate + gamma-L-Glutamyl-L-2-aminobutyrate (R10993, EC 6.3.2.2). Catalysed by glutamate---cysteine ligase: gshA (EZMO1_0404).
* O-Succinyl-L-homoserine => L-Homocysteine. O-Succinyl-L-homoserine + Hydrogen sulfide <=> L-Homocysteine + Succinate (R01288, EC 2.5.1.-). Catalysed by O-succinylhomoserine sulfhydrylase: metZ (EZMO1_2769).
* L-Cysteine <=> Pyruvate. L-Cysteine + H2O <=> Hydrogen sulfide + Pyruvate + Ammonia (R00782, EC 4.4.1.13). Catalysed by cysteine-S-conjugate beta-lyase: patB.
* 3-Sulfino-L-alanine <=> L-Alanine + Sulfur dioxide (R00863, EC 4.1.1.12). Catalysed by aspartate 4-decarboxylase: asdA (EZMO1_2955).
* 3-Sulfino-L-alanine => 3-Sulfinylpyruvate. 3-Sulfino-L-alanine + 2-Oxoglutarate <=> 3-Sulfinylpyruvate + L-Glutamate (R02619, EC 2.6.1.1). Catalysed by aspartate aminotransferase: aspB1 (EZMO1_2222), aspB2 (EZMO1_4046).
* Mercaptopyruvate => 3-Mercaptolactate. 3-Mercaptolactate + NAD+ <=> Mercaptopyruvate + NADH + H+ (R03104, EC 1.1.1.27). Catalysed by L-lactate dehydrogenase: ldh (EZMO1_1072).
* Mercaptopyruvate => Pyruvate. Mercaptopyruvate + Thioredoxin <=> Hydrogen sulfide + Pyruvate + Thioredoxin disulfide (R03105, EC 2.8.1.2). Catalysed by thiosulfate/3-mercaptopyruvate sulfurtransferase: tst1 (EZMO1_0486), tst2 (EZMO1_1089), tst3 (EZMO1_1146), tst4 (EZMO1_3369), tst5 (EZMO1_4474).
* L-Cysteine <=> Mercaptopyruvate. L-Cysteine + 2-Oxoglutarate <=> Mercaptopyruvate + Glutamate (R00896, EC 2.6.1.1). Catalysed by aspartate aminotransferase: aspB1, aspB2.
* L-Cysteate <=> 3-Sulfopyruvate. L-Cysteate + 2-Oxoglutarate <=> 3-Sulfopyruvate + L-Glutamate (R02433, EC 2.6.1.1). Catalysed by aspartate aminotransferase: aspB1, aspB2.
* L-Cystine => Thiocysteine. L-Cystine + H2O <=> Pyruvate + Ammonia + Thiocysteine (R02408, EC 4.4.1.13). Catalysed by cysteine-S-conjugate beta-lyase: patB.
* L-Serine => Dehydroalanine. L-Serine <=> Dehydroalanine + H2O (R00590, EC 4.3.1.17). Catalysed by L-serine dehydratase: sdhL1 (EZMO1_2672), sdhL2 (EZMO1_2941).
* O-Phospho-L-serine <=> 3-Phosphonooxypyruvate. O-Phospho-L-serine + 2-Oxoglutarate <=> 3-Phosphonooxypyruvate + L-Glutamate (R04173, EC 2.6.1.52). Catalysed by phosphoserine aminotransferase: serC (EZMO1_2735).
* 3-Phosphonooxypyruvate <=> 3-Phospho-D-glycerate. 3-Phospho-D-glycerate + NAD+ <=> 3-Phosphonooxypyruvate + NADH + H+ (R01513, EC 1.1.1.95). Catalysed by D-3-phosphoglycerate dehydrogenase / 2-oxoglutarate reductase: serA (EZMO1_0229).
* O-Phospho-L-serine => L-Cysteine. O-Phospho-L-serine + Hydrogen sulfide <=> L-Cysteine + Orthophosphate (R07274, EC 2.5.1.47). Catalysed by cysteine synthase: cysK1, cysK2.
* O-Acetyl-L-serine => S-Sulfo-L-cysteine. O-Acetyl-L-serine + Thiosulfate <=> S-Sulfo-L-cysteine + Acetate (R03132, EC 2.5.1.144). Catalysed by S-sulfo-L-cysteine synthase (O-acetyl-L-serine-dependent): cysM (EZMO1_2898).
* (2R)-3-Sulfolactate <=> 3-Sulfopyruvate. (2R)-3-Sulfolactate + NAD+ <=> 3-Sulfopyruvate + NADH + H+ (R07136, EC 1.1.1.37). Catalysed by malate dehydrogenase: mdh (EZMO1_4490).

The pathway described above: Cysteine and methionine metabolism - Endozoicomonas montiporae
KEGG pathway emp00270
Class: Metabolism > Amino acid metabolism

[Modules complete in this genome]
* Cysteine biosynthesis, serine => cysteine (M00021)
